AGORA2 Longibaculum muris DSM 29487: Aminosugar metabolism
Organism: Longibaculum muris DSM 29487
14 reactions and 21 genes.
Reactions are grouped by the subsystem they have in other AGORA2 strains.

1. Hexosaminidase (AHEXASE3), EC 3.2.1.52
   N,N-diacetylchitobiose + H2O <=> 2 N-acetyl-D-glucosamine  (cytoplasm)
   Genes: Longibaculum_muris_DSM_29487__.RAST.CDS.68 or Longibaculum_muris_DSM_29487__.RAST.CDS.610
   MetaNetX MNXR5635

2. CMP Sialic Acid Synthase (CMPSAS), EC 2.7.7.43
   N-acetylneuraminate + CTP => CMP-N-acetyl-beta-neuraminate(2-) + Diphosphate  (cytoplasm)
   Genes: Longibaculum_muris_DSM_29487__.RAST.CDS.1336
   MetaNetX MNXR68555

3. UDP-N-Acetylglucosamine Diphosphorylase (UAGDP), EC 2.7.7.23
   N-Acetyl-D-glucosamine 1-phosphate + H+ + UTP => Diphosphate + UDP-N-acetyl-alpha-D-glucosamine(2-)  (cytoplasm)
   Genes: Longibaculum_muris_DSM_29487__.RAST.CDS.1850 and Longibaculum_muris_DSM_29487__.RAST.CDS.1850
   MetaNetX MNXR105033

4. UDP-N-acetylglucosamine 2-epimerase (UAG2E), EC 5.1.3.14
   UDP-N-acetyl-alpha-D-glucosamine(2-) <=> UDP-N-acetyl-D-mannosamine  (cytoplasm)
   Genes: Longibaculum_muris_DSM_29487__.RAST.CDS.1133
   MetaNetX MNXR55976

5. beta-1,4-N-acetylmannosaminyltransferase (UACMAMAT), EC 2.4.1.187
   UDP-N-acetyl-D-mannosamine + Undecaprenyl diphospho N-acetyl-glucosamine <=> N-Acetyl-beta-D-mannosaminyl-1,4-N-acetyl-D- glucosaminyldiphosphoundecaprenol + H+ + UDP  (cytoplasm)
   MetaNetX MNXR71097

6. UDP-N-acetyl-D-glucosamine 2-epimerase (Hydrolysis) (UAG2EMA), EC 3.2.1.183, 5.1.3.14, 5.1.3.7
   H2O + UDP-N-acetyl-alpha-D-glucosamine(2-) <=> N-acetyl-D-mannosamine + H+ + UDP  (cytoplasm)
   Genes: Longibaculum_muris_DSM_29487__.RAST.CDS.1133
   KEGG R00414; MetaNetX MNXR105025

7. N-Acetyl-D-Mannosamine Kinase (AMANK), EC 2.7.1.60
   N-acetyl-D-mannosamine + ATP => N-acetyl-D-mannosamine 6-phosphate(2-) + ADP + H+  (cytoplasm)
   Genes: Longibaculum_muris_DSM_29487__.RAST.CDS.713 or Longibaculum_muris_DSM_29487__.RAST.CDS.815 or Longibaculum_muris_DSM_29487__.RAST.CDS.1995
   Rhea 25256; KEGG R02705; MetaNetX MNXR95805

8. N-acetylmannosamine 6-phosphate epimerase (AMANAPEr), EC 5.1.3.9
   N-acetyl-D-mannosamine 6-phosphate(2-) <=> N-acetyl-D-glucosamine 6-phosphate(2-)  (cytoplasm)
   Genes: Longibaculum_muris_DSM_29487__.RAST.CDS.1332 or Longibaculum_muris_DSM_29487__.RAST.CDS.1994
   MetaNetX MNXR81674

9. N-Acetylglucosamine-6-Phosphate Deacetylase (AGDC), EC 3.5.1.25
   N-acetyl-D-glucosamine 6-phosphate(2-) + H2O => Acetate + D-Glucosamine 6-phosphate  (cytoplasm)
   Genes: Longibaculum_muris_DSM_29487__.RAST.CDS.2981 or Longibaculum_muris_DSM_29487__.RAST.CDS.1927
   Rhea 22939; KEGG R02059; MetaNetX MNXR95528

10. Glucosamine-6-Phosphate Deaminase (G6PDA), EC 3.5.99.6
   D-Glucosamine 6-phosphate + H2O => D-Fructose 6-phosphate + Ammonium  (cytoplasm)
   Genes: Longibaculum_muris_DSM_29487__.RAST.CDS.2581 or Longibaculum_muris_DSM_29487__.RAST.CDS.2267 or Longibaculum_muris_DSM_29487__.RAST.CDS.2861
   Rhea 12175; KEGG R00765; MetaNetX MNXR99905

11. Glutamine-Fructose-6-Phosphate Transaminase (GF6PTA), EC 2.6.1.16
   D-Fructose 6-phosphate + L-glutamine => D-Glucosamine 6-phosphate + L-glutamate  (cytoplasm)
   Genes: Longibaculum_muris_DSM_29487__.RAST.CDS.109
   MetaNetX MNXR100107

12. UDP-N-Acetylglucosamine 4-Epimerase (UAG4E), EC 5.1.3.7
   UDP-N-acetyl-alpha-D-glucosamine(2-) <=> UDP-N-acetyl-D-galactosamine(2-)  (cytoplasm)
   Genes: Longibaculum_muris_DSM_29487__.RAST.CDS.192 or Longibaculum_muris_DSM_29487__.RAST.CDS.1434 or Longibaculum_muris_DSM_29487__.RAST.CDS.1168
   MetaNetX MNXR55978

13. UDP-N-acetylglucosamine 1-carboxyvinyltransferase (EC 2.5.1.7) (UAGCVT_r)
   Phosphoenolpyruvate + UDP-N-acetyl-alpha-D-glucosamine(2-) <=> phosphate + UDP-N-acetyl-3-O-(1-carboxyvinyl)-D-glucosamine  (cytoplasm)
   Genes: Longibaculum_muris_DSM_29487__.RAST.CDS.1457
   MetaNetX MNXR55980

14. UDPgalactopyranose mutase (UDPGALM), EC 5.4.99.9
   UDP-D-galactose(2-) => UDP-D-galacto-1,4-furanose  (cytoplasm)
   Genes: Longibaculum_muris_DSM_29487__.RAST.CDS.753
   MetaNetX MNXR55999